Agmatine biosynthesis in Natronoflexus pectinivorans

Class: Amine and polyamine biosynthesis. Proteins placed by automatic annotation (unreviewed entries).

Sub-pathway: agmatine from L-arginine
Step 1 of 1: arginine decarboxylase (EC 4.1.1.19). Genes: speA (EV194_11838, A0A4R2GAW1)
  L-arginine + H(+) = agmatine + CO2 [RHEA:17641]
